Organism: Hordeum vulgare
Source: MapMan bin assignment (PLAZA 5.0)

Genes assigned to this bin (1):
- Horvu_MOREX_6H01G444500

MapMan bin: Amino acid metabolism > biosynthesis > pyruvate family > pyruvate-derived amino acids > acetolactate synthase complex > catalytic subunit
Identifier: 4.1.3.2.1.1
Parent bin: Amino acid metabolism > biosynthesis > pyruvate family > pyruvate-derived amino acids > acetolactate synthase complex
